Ribosome biogenesis in eukaryotes - Volvox carteri f. nagariensis
KEGG pathway vcn03008
Organism: Volvox carteri f. nagariensis (Eukaryotes > Plants > Green algae > Chlorophyceae)
The steps and any description are KEGG's general ones. This genome's genes are matched to them by orthology.
Class: Genetic Information Processing > Translation

[Genes]
  VOLCADRAFT_109045: hypothetical protein [K03097; EC 2.7.11.1]
  VOLCADRAFT_83608: hypothetical protein [K03097; EC 2.7.11.1]
  VOLCADRAFT_84748: hypothetical protein [K03097; EC 2.7.11.1]
  VOLCADRAFT_105649: hypothetical protein [K14544]
  VOLCADRAFT_104876: hypothetical protein [K14546]
  VOLCADRAFT_91388: hypothetical protein [K14548]
  VOLCADRAFT_66565: hypothetical protein [K14549]
  VOLCADRAFT_107183: hypothetical protein [K14550]
  VOLCADRAFT_107736: hypothetical protein [K14552]
  VOLCADRAFT_78723: hypothetical protein [K14553]
  VOLCADRAFT_59899: hypothetical protein [K14554]
  VOLCADRAFT_70607: hypothetical protein [K14555]
  VOLCADRAFT_79148: hypothetical protein [K14556]
  VOLCADRAFT_102982: hypothetical protein [K14557]
  VOLCADRAFT_68766: hypothetical protein [K14558]
  VOLCADRAFT_88196: hypothetical protein [K14559]
  VOLCADRAFT_76931: hypothetical protein [K14560]
  VOLCADRAFT_61433: hypothetical protein [K14561]
  VOLCADRAFT_109131: hypothetical protein [K14563; EC 2.1.1.-]
  VOLCADRAFT_105910: hypothetical protein [K14564]
  VOLCADRAFT_102990: hypothetical protein [K14565]
  VOLCADRAFT_79364: hypothetical protein [K11131; EC 5.4.99.-]
  VOLCADRAFT_35939: hypothetical protein [K11129]
  VOLCADRAFT_77019: hypothetical protein [K11128]
  VOLCADRAFT_100644: hypothetical protein [K11130]
  VOLCADRAFT_109032: hypothetical protein [K14566]
  VOLCADRAFT_121361: hypothetical protein [K14567]
  VOLCADRAFT_106743: hypothetical protein [K14568; EC 2.1.1.260]
  VOLCADRAFT_62777: hypothetical protein [K14569]
  VOLCADRAFT_98273: hypothetical protein [K14521; EC 2.3.1.-]
  VOLCADRAFT_108909: hypothetical protein [K11108]
  VOLCADRAFT_67773: hypothetical protein [K03539; EC 3.1.26.5]
  mot31 (VOLCADRAFT_118706): hypothetical protein [K14530; EC 3.1.26.5]
  VOLCADRAFT_66232: hypothetical protein [K14570; EC 3.1.-.-]
  VOLCADRAFT_67017: hypothetical protein [K14570; EC 3.1.-.-]
  VOLCADRAFT_94683: hypothetical protein [K14570; EC 3.1.-.-]
  VOLCADRAFT_66302: hypothetical protein [K13288; EC 3.1.-.-]
  VOLCADRAFT_57006: hypothetical protein [K06943]
  VOLCADRAFT_95251: hypothetical protein [K06943]
  VOLCADRAFT_81595: hypothetical protein [K14537]
  VOLCADRAFT_42065: hypothetical protein [K14538]
  VOLCADRAFT_105558: hypothetical protein [K14571]
  VOLCADRAFT_121252: hypothetical protein [K14572]
  VOLCADRAFT_87629: hypothetical protein [K14573]
  VOLCADRAFT_119051: hypothetical protein [K11883]
  VOLCADRAFT_110055: hypothetical protein [K07936]
  VOLCADRAFT_82881: hypothetical protein [K14290]
  VOLCADRAFT_69446: hypothetical protein [K07562]
  eif6A (VOLCADRAFT_80373): eukaryotic translation initiation factor 6 [K03264]
  VOLCADRAFT_83724: hypothetical protein [K14574]
  VOLCADRAFT_56931: hypothetical protein [K14536; EC 3.6.5.-]
  VOLCADRAFT_105489: hypothetical protein [K14539; EC 3.6.1.-]
  VOLCADRAFT_63953: hypothetical protein [K18532; EC 2.7.4.3]
  VOLCADRAFT_78763: RIO kinase [K07178; EC 2.7.11.1]
  VOLCADRAFT_106246: hypothetical protein [K07179; EC 2.7.11.1]
